Purine synthesis in Ochrobactrum anthropi FRAF13
Subsystem of AGORA2 Ochrobactrum anthropi FRAF13, a genome-scale metabolic model of Ochrobactrum anthropi FRAF13, version 2.01. It holds 11 reactions and 12 genes.
Reactions are grouped by the subsystem they have in other AGORA2 strains.

1. adenylsuccinate lyase (ADSL1r), EC 4.3.2.2
   N6-(1,2-Dicarboxyethyl)-AMP ⇌ AMP + Fumarate  (cytoplasm)
   Genes: Ochrobactrum_anthropi_FRAF13__.RAST.CDS.1134
   Rhea 16856; KEGG R01083; MetaNetX MNXR95493

2. adenylosuccinate lyase (ADSL2r), EC 4.3.2.2
   (S)-2-[5-Amino-1-(5-phospho-D-ribosyl)imidazole-4-carboxamido]succinate ⇌ 5-Amino-1-(5-Phospho-D-ribosyl)imidazole-4-carboxamide + Fumarate  (cytoplasm)
   Genes: Ochrobactrum_anthropi_FRAF13__.RAST.CDS.1134
   MetaNetX MNXR95494

3. Phosphoribosylaminoimidazolecarboxamide Formyltransferase (AICART), EC 2.1.2.3
   10-Formyltetrahydrofolate + 5-Amino-1-(5-Phospho-D-ribosyl)imidazole-4-carboxamide ⇌ 5-Formamido-1-(5-phospho-D-ribosyl)imidazole-4-carboxamide + 5,6,7,8-Tetrahydrofolate  (cytoplasm)
   Genes: Ochrobactrum_anthropi_FRAF13__.RAST.CDS.4071 and Ochrobactrum_anthropi_FRAF13__.RAST.CDS.4071
   Rhea 22195; KEGG R04560; MetaNetX MNXR95639

4. IMP Cyclohydrolase (IMPC), EC 2.1.2.3, 3.5.4.10
   Water + IMP ⇌ 5-Formamido-1-(5-phospho-D-ribosyl)imidazole-4-carboxamide  (cytoplasm)
   Genes: Ochrobactrum_anthropi_FRAF13__.RAST.CDS.4071 and Ochrobactrum_anthropi_FRAF13__.RAST.CDS.4071
   Rhea 18448; KEGG R01127; MetaNetX MNXR100783

5. Glutamine Phosphoribosyldiphosphate Amidotransferase (GLUPRT), EC 2.4.2.14
   L-glutamine + Water + 5-Phospho-alpha-D-ribose 1-diphosphate → L-glutamate + Diphosphate + 5-Phospho-beta-D-ribosylamine  (cytoplasm)
   Genes: Ochrobactrum_anthropi_FRAF13__.RAST.CDS.864
   Rhea 14908; KEGG R01072; MetaNetX MNXR100287

6. phosphoribosylglycinamide synthetase (PRAGS), EC 6.3.4.13
   ATP + Glycine + 5-Phospho-beta-D-ribosylamine → ADP + N1-(5-Phospho-D-ribosyl)glycinamide + proton + hydrogenphosphate  (cytoplasm)
   Genes: Ochrobactrum_anthropi_FRAF13__.RAST.CDS.829
   MetaNetX MNXR69784

7. phosphoribosylglycinamide formyltransferase, irreversible (GARFTi), EC 2.1.2.2
   10-Formyltetrahydrofolate + N1-(5-Phospho-D-ribosyl)glycinamide → N2-Formyl-N1-(5-phospho-D-ribosyl)glycinamide + proton + 5,6,7,8-Tetrahydrofolate  (cytoplasm)
   Genes: Ochrobactrum_anthropi_FRAF13__.RAST.CDS.3373
   MetaNetX MNXR2551

8. Phosphoribosylformylglycinamidine Synthase (PRFGS), EC 6.3.5.3
   ATP + N2-Formyl-N1-(5-phospho-D-ribosyl)glycinamide + L-glutamine + Water → ADP + 2-(Formamido)-N1-(5-phospho-D-ribosyl)acetamidine + L-glutamate + proton + hydrogenphosphate  (cytoplasm)
   Genes: Ochrobactrum_anthropi_FRAF13__.RAST.CDS.1142 and Ochrobactrum_anthropi_FRAF13__.RAST.CDS.1141 and Ochrobactrum_anthropi_FRAF13__.RAST.CDS.1147
   MetaNetX MNXR103165

9. phosphoribosylaminoimidazole synthase (PRAIS), EC 6.3.3.1
   ATP + 2-(Formamido)-N1-(5-phospho-D-ribosyl)acetamidine → ADP + 5-amino-1-(5-phospho-D-ribosyl)imidazole + 2 proton + hydrogenphosphate  (cytoplasm)
   Genes: Ochrobactrum_anthropi_FRAF13__.RAST.CDS.3374
   MetaNetX MNXR103157

10. Phosphoribosylaminoimidazole carboxylase (AIRC4), EC 4.1.1.21
   5-amino-1-(5-phospho-D-ribosyl)imidazole + ATP + Bicarbonate → 5-amino-1-(5-phospho-D-ribosyl)imidazole-4-carboxylate + ADP + proton + hydrogenphosphate  (cytoplasm)
   Genes: Ochrobactrum_anthropi_FRAF13__.RAST.CDS.4145 and Ochrobactrum_anthropi_FRAF13__.RAST.CDS.4144
   MetaNetX MNXR79878

11. phosphoribosylaminoimidazolesuccinocarboxamide synthase (PRASCSi), EC 6.3.2.6
   5-amino-1-(5-phospho-D-ribosyl)imidazole-4-carboxylate + L-aspartate + ATP → (S)-2-[5-Amino-1-(5-phospho-D-ribosyl)imidazole-4-carboxamido]succinate + ADP + proton + hydrogenphosphate  (cytoplasm)
   Genes: Ochrobactrum_anthropi_FRAF13__.RAST.CDS.1140
   MetaNetX MNXR103158

Genes: Ochrobactrum_anthropi_FRAF13__.RAST.CDS.1134, Ochrobactrum_anthropi_FRAF13__.RAST.CDS.4071, Ochrobactrum_anthropi_FRAF13__.RAST.CDS.4145, Ochrobactrum_anthropi_FRAF13__.RAST.CDS.4144, Ochrobactrum_anthropi_FRAF13__.RAST.CDS.3373, Ochrobactrum_anthropi_FRAF13__.RAST.CDS.864, Ochrobactrum_anthropi_FRAF13__.RAST.CDS.829, Ochrobactrum_anthropi_FRAF13__.RAST.CDS.3374, Ochrobactrum_anthropi_FRAF13__.RAST.CDS.1140, Ochrobactrum_anthropi_FRAF13__.RAST.CDS.1142, Ochrobactrum_anthropi_FRAF13__.RAST.CDS.1141, Ochrobactrum_anthropi_FRAF13__.RAST.CDS.1147